A KEGG organism pathway
Organism: Ferrimonas lipolytica (Prokaryotes > Bacteria > other Gammaproteobacteria > Ferrimonas)
Derived from the reference map by orthology, which does not show that the pathway is active here.

Interactions and regulation (reference wiring, genes placed by orthology)
- Key: -> activation, -| inhibition, => induced expression, =| repressed expression, --- binding, -+- dissociation, ..> indirect effect, -/- lost interaction, ... state change.
- Orthophosphate is linked to phoR (relation type not given)
- phoR -> phoB (phosphorylation)
- phoB => HER31_06030 [ALP]
- Nitrate/Nitrite is linked to HER31_13670 [narQ] (relation type not given)
- HER31_13670 [narQ] -> HER31_13665 [narP] (phosphorylation)
- Magnesium cation is linked to HER31_07750 [phoQ] (relation type not given)
- HER31_07750 [phoQ] -> HER31_07745 [phoP] (phosphorylation)
- Polymyxin B is linked to HER31_07750 [phoQ] (relation type not given)
- Potassium cation is linked to envZ (relation type not given)
- envZ -> ompR (phosphorylation)
- HER31_15155 [cpxA] -> HER31_15150 [cpxR] (phosphorylation)
- D-Glucose is linked to HER31_11070 [rcsF] (relation type not given)
- csrA => barA
- barA -> uvrY (phosphorylation)
- HER31_12255 [baeS] -> HER31_12260 [baeR] (phosphorylation)
- glnD -> HER31_00460 [glnB]
- HER31_00460 [glnB] -> glnL
- glnL -> glnG (phosphorylation)
- glnG => glnA
- Nitrogen is linked to glnL (relation type not given)
- HER31_13910 [rpoN] => HER31_17585 [pilA]
- the complex of HER31_10880 [cheA] + HER31_14245 [aer] group (HER31_14245 [aer], HER31_03365 [mcp], HER31_07310 [mcp], HER31_07315 [mcp], HER31_07405 [mcp], HER31_07670 [mcp], HER31_13530 [mcp], HER31_14325 [mcp]) + HER31_10855 [cheW]/HER31_10860 [cheW] -> cheY; HER31_10875 [cheB]; HER31_10410 [cheV] (phosphorylation)
- HER31_10875 [cheB] -| HER31_14245 [aer] group (demethylation)
- HER31_10405 [cheR] -> HER31_14245 [aer] group (methylation)
- Tetrathionate is linked to HER31_08825 [ttrS]/HER31_12325 [ttrS] (relation type not given)
- HER31_08825 [ttrS]/HER31_12325 [ttrS] -> HER31_12330 [ttrR] (phosphorylation)
- HER31_11000 [flrA] => HER31_10995 [flrB]
- HER31_10995 [flrB] -> HER31_07925 [flrC]/HER31_10990 [flrC] (phosphorylation)
- HER31_13910 [rpoN] => HER31_10995 [flrB]
- Pyruvate -> HER31_09005 [btsS]
- HER31_09005 [btsS] -> yehT (phosphorylation)
- HER31_03205 [regB] -> HER31_03200 [regA] (phosphorylation)
- HER31_03200 [regA] => petA; HER31_13805 [CYTB]; HER31_13800 [CYC1]; ccoN; ccoO; HER31_06715 [ccoQ]; HER31_09565 [cydA]; cydB; cydX
- flgM -| fliA/HER31_10895 [fliA]

Genes
- phoR (HER31_09145): phosphate regulon sensor histidine kinase PhoR [K07636; EC 2.7.13.3]
- phoB (HER31_09150): phosphate regulon transcriptional regulatory protein PhoB [K07657]
- HER31_06030: alkaline phosphatase [K01077; EC 3.1.3.1]
- HER31_04080: phosphate ABC transporter substrate-binding protein [K02040]
- HER31_06175: phosphate ABC transporter substrate-binding protein [K02040]
- pstS (HER31_09140): phosphate ABC transporter substrate-binding protein PstS family protein [K02040]
- HER31_07750: sensor histidine kinase [K07637; EC 2.7.13.3]
- HER31_07745: response regulator [K07660]
- envZ (HER31_16750): two-component system sensor histidine kinase EnvZ [K07638; EC 2.7.13.3]
- ompR (HER31_16745): two-component system response regulator OmpR [K07659]
- HER31_15155: HAMP domain-containing protein [K07640; EC 2.7.13.3]
- HER31_15150: response regulator [K07662]
- HER31_12255: HAMP domain-containing protein [K07642; EC 2.7.13.3]
- HER31_12260: response regulator [K07664]
- HER31_16565: efflux RND transporter periplasmic adaptor subunit [K07798]
- HER31_16570: efflux RND transporter permease subunit [K07787]
- HER31_07880: Lateral flagellin [K02406]
- HER31_11025: flagellin [K02406]
- fliA (HER31_07850): RNA polymerase sigma factor FliA [K02405]
- HER31_10895: RNA polymerase sigma factor FliA [K02405]
- pomA (HER31_00920): flagellar motor protein PomA [K02556]
- motA (HER31_07845): flagellar motor stator protein MotA [K02556]
- arcA (HER31_00110): two-component system response regulator ArcA [K07773]
- HER31_16685: heme A synthase [K02259; EC 1.17.99.9]
- dnaA (HER31_15715): chromosomal replication initiator protein DnaA [K02313]
- HER31_05770: NAD-dependent malic enzyme [K00027; EC 1.1.1.38]
- HER31_08080: ATP-binding cassette domain-containing protein [K09697; EC 7.2.2.4]
- HER31_08075: ABC transporter permease [K09696]
- HER31_09005: sensor histidine kinase [K27882; EC 2.7.13.3]
- yehT (HER31_09010): two-component system response regulator BtsR [K27883]
- HER31_02590: OFA family MFS transporter [K08177]
- HER31_13670: hypothetical protein [K07674; EC 2.7.13.3]
- HER31_13665: response regulator transcription factor [K07685]
- HER31_11070: hypothetical protein [K06080]
- barA (HER31_00715): two-component sensor histidine kinase BarA [K07678; EC 2.7.13.3]
- uvrY (HER31_05255): UvrY/SirA/GacA family response regulator transcription factor [K07689]
- csrA (HER31_00835): carbon storage regulator CsrA [K03563]
- HER31_00215: molecular chaperone [K07346]
- HER31_11640: molecular chaperone [K07346]
- HER31_00210: hypothetical protein [K07347]
- glnD (HER31_11195): [protein-PII] uridylyltransferase [K00990; EC 2.7.7.59]
- HER31_00460: P-II family nitrogen regulator [K04751]
- glnL (HER31_16240): nitrogen regulation protein NR(II) [K07708; EC 2.7.13.3]
- glnG (HER31_16235): nitrogen regulation protein NR(I) [K07712]
- glnA (HER31_16250): glutamate--ammonia ligase [K01915; EC 6.3.1.2]
- HER31_04875: sigma-54-dependent Fis family transcriptional regulator [K07713]
- HER31_10600: acetyl-CoA C-acetyltransferase [K00626; EC 2.3.1.9]
- HER31_11365: acetyl-CoA C-acyltransferase [K00626; EC 2.3.1.9]
- HER31_13910: RNA polymerase factor sigma-54 [K03092]
- HER31_17585: pilin [K02650]
- cybH (HER31_05850): Ni/Fe-hydrogenase, b-type cytochrome subunit [K03620]
- HER31_10405: protein-glutamate O-methyltransferase CheR [K00575; EC 2.1.1.80]
- HER31_03365: methyl-accepting chemotaxis protein [K03406]
- HER31_07310: methyl-accepting chemotaxis protein [K03406]
- HER31_07315: methyl-accepting chemotaxis protein [K03406]
- HER31_07405: methyl-accepting chemotaxis protein [K03406]
- HER31_07670: methyl-accepting chemotaxis protein [K03406]
- HER31_13530: methyl-accepting chemotaxis protein [K03406]
- HER31_14325: methyl-accepting chemotaxis protein [K03406]
- HER31_14245: methyl-accepting chemotaxis protein [K03776]
- HER31_10855: chemotaxis protein CheW [K03408]
- HER31_10860: chemotaxis protein CheW [K03408]
- HER31_10880: chemotaxis protein CheA [K03407; EC 2.7.13.3]
- cheY (HER31_10890): chemotaxis protein CheY [K03413]
- HER31_10875: chemotaxis response regulator protein-glutamate methylesterase [K03412; EC 3.1.1.61, 3.5.1.44]
- HER31_10410: chemotaxis protein CheV [K03415]
- dctP (HER31_01010): TRAP transporter substrate-binding protein DctP [K11688]
- HER31_01000: TRAP transporter small permease subunit [K11689]
- HER31_01005: TRAP transporter large permease subunit [K11690]
- HER31_08825: PhnD/SsuA/transferrin family substrate-binding protein [K13040; EC 2.7.13.3]
- HER31_12325: PhnD/SsuA/transferrin family substrate-binding protein [K13040; EC 2.7.13.3]
- HER31_12330: response regulator transcription factor [K13041]
- HER31_11000: sigma-54-dependent Fis family transcriptional regulator [K10941]
- HER31_10995: PAS domain-containing protein [K10942; EC 2.7.13.3]
- HER31_07925: sigma-54-dependent Fis family transcriptional regulator [K10943]
- HER31_10990: sigma-54-dependent Fis family transcriptional regulator [K10943]
- crp (HER31_13595): cAMP-activated global transcriptional regulator CRP [K10914]
- glsB (HER31_01645): glutaminase B [K01425; EC 3.5.1.2]
- HER31_03205: HAMP domain-containing histidine kinase [K15011; EC 2.7.13.3]
- HER31_03200: response regulator [K15012]
- petA (HER31_13810): ubiquinol-cytochrome c reductase iron-sulfur subunit [K00411; EC 7.1.1.8]
- HER31_13805: cytochrome bc complex cytochrome b subunit [K00412]
- HER31_13800: cytochrome c1 [K00413]
- ccoN (HER31_06705): cytochrome-c oxidase, cbb3-type subunit I [K00404; EC 7.1.1.9]
- ccoO (HER31_06710): cytochrome-c oxidase, cbb3-type subunit II [K00405]
- HER31_06715: cbb3-type cytochrome c oxidase subunit 3 [K00407]
- HER31_09565: cytochrome bd-I ubiquinol oxidase subunit CydA [K00425; EC 7.1.1.7]
- cydB (HER31_09560): cytochrome d ubiquinol oxidase subunit II [K00426; EC 7.1.1.7]
- cydX (HER31_09555): cytochrome bd-I oxidase subunit CydX [K00424; EC 7.1.1.7]
- tolC (HER31_13235): outer membrane channel protein TolC [K12340]
- HER31_13975: TolC family protein [K12340]
- HER31_05505: polysaccharide export protein [K01991]
- HER31_10810: sugar transporter [K01991]
- HER31_03540: low molecular weight phosphotyrosine protein phosphatase [K25307; EC 3.1.3.48]
- wecB (HER31_10785): UDP-N-acetylglucosamine 2-epimerase (non-hydrolyzing) [K01791; EC 5.1.3.14]
- wecC (HER31_10780): UDP-N-acetyl-D-mannosamine dehydrogenase [K02472; EC 1.1.1.336]
- HER31_03900: helix-turn-helix transcriptional regulator [K19666]
- flgM (HER31_07885): flagellar biosynthesis anti-sigma factor FlgM [K02398]
- flgM (HER31_10420): flagellar biosynthesis anti-sigma factor FlgM [K02398]

The pathway described above: Two-component system - Ferrimonas lipolytica
KEGG pathway fes02020
Class: Environmental Information Processing > Signal transduction
